Target: Grina
Organism: Mus musculus (translated from human by orthology)
Evidence: text mining, prediction, high-throughput screens or automatic expansion of pathway diagrams; not curated as such by hand
Identifier: Q9ESF4
Protein name: Protein lifeguard 1

Text-mined or predicted regulation:
1. Transcription factors without a cited paper, each regulates transcription of Grina: Egr1, Hnf4a [HOCOMOCO, PAZAR, DoRothEA confidence C]; Mitf, Tfap2c [PAZAR, DoRothEA confidence D]; Pax5 [ENCODE-proximal]